Organism: Thiosulfatimonas sediminis. Proteins placed by automatic annotation (unreviewed entries).

Sub-pathway: (S)-tetrahydrodipicolinate from L-aspartate
Step 2 of 4: aspartate-semialdehyde dehydrogenase (EC 1.2.1.11). Genes: asd (THMIRHAS_17560, A0A6F8PW61)
  L-aspartate 4-semialdehyde + phosphate + NADP(+) = 4-phospho-L-aspartate + NADPH + H(+) [RHEA:24284]
Step 3 of 4: 4-hydroxy-tetrahydrodipicolinate synthase (EC 4.3.3.7). Genes: dapA (THMIRHAS_10560, A0A6F8PU65)
  L-aspartate 4-semialdehyde + pyruvate = (2S,4S)-4-hydroxy-2,3,4,5-tetrahydrodipicolinate + H2O + H(+) [RHEA:34171]
Step 4 of 4: 4-hydroxy-tetrahydrodipicolinate reductase (EC 1.17.1.8). Genes: dapB (THMIRHAS_16130, A0A6F8PW90)
  (S)-2,3,4,5-tetrahydrodipicolinate + NADP(+) + H2O = (2S,4S)-4-hydroxy-2,3,4,5-tetrahydrodipicolinate + NADPH + H(+) [RHEA:35331]
  (S)-2,3,4,5-tetrahydrodipicolinate + NAD(+) + H2O = (2S,4S)-4-hydroxy-2,3,4,5-tetrahydrodipicolinate + NADH + H(+) [RHEA:35323]

Sub-pathway: LL-2,6-diaminopimelate from (S)-tetrahydrodipicolinate (succinylase route)
Step 1 of 3: 2,3,4,5-tetrahydropyridine-2,6-dicarboxylate N-succinyltransferase (EC 2.3.1.117). Genes: dapD (THMIRHAS_12610, A0A6F8PV55)
  (S)-2,3,4,5-tetrahydrodipicolinate + succinyl-CoA + H2O = (S)-2-succinylamino-6-oxoheptanedioate + CoA [RHEA:17325]
Step 3 of 3: succinyl-diaminopimelate desuccinylase (EC 3.5.1.18). Genes: dapE (THMIRHAS_12590, A0A6F8PUW7)
  N-succinyl-(2S,6S)-2,6-diaminopimelate + H2O = (2S,6S)-2,6-diaminopimelate + succinate [RHEA:22608]

Sub-pathway: DL-2,6-diaminopimelate from LL-2,6-diaminopimelate
Step 1 of 1: diaminopimelate epimerase (EC 5.1.1.7). Genes: dapF (THMIRHAS_04400, A0A6F8PSQ9)
  (2S,6S)-2,6-diaminopimelate = meso-2,6-diaminopimelate [RHEA:15393]

Sub-pathway: L-lysine from DL-2,6-diaminopimelate
Step 1 of 1: diaminopimelate decarboxylase (EC 4.1.1.20). Genes: lysA (THMIRHAS_21530, A0A6F8PXT7)
  meso-2,6-diaminopimelate + H(+) = L-lysine + CO2 [RHEA:15101]

Pathway: L-lysine biosynthesis via DAP pathway (amino-acid biosynthesis) in Thiosulfatimonas sediminis.
